A KEGG organism pathway
Organism: Pseudonocardia broussonetiae (Prokaryotes > Bacteria > Actinomycetota > Pseudonocardia)
Derived from the reference map by orthology, which does not show that the pathway is active here.

[Reactions]
UDP-N-acetyl-alpha-D-glucosamine => UDP-N-acetyl-3-(1-carboxyvinyl)-D-glucosamine. Phosphoenolpyruvate + UDP-N-acetyl-alpha-D-glucosamine <=> UDP-N-acetyl-3-(1-carboxyvinyl)-D-glucosamine + Orthophosphate (R00660, EC 2.5.1.7). Catalysed by UDP-N-acetylglucosamine 1-carboxyvinyltransferase: murA (HOP40_14495).
UDP-N-acetyl-3-(1-carboxyvinyl)-D-glucosamine => UDP-N-acetylmuramate. UDP-N-acetylmuramate + NAD+ <=> UDP-N-acetyl-3-(1-carboxyvinyl)-D-glucosamine + NADH + H+ (R03191, EC 1.3.1.98). Catalysed by UDP-N-acetylmuramate dehydrogenase: HOP40_04895.
UDP-N-acetylmuramate => UDP-N-acetylmuramoyl-L-alanine. ATP + UDP-N-acetylmuramate + L-Alanine <=> ADP + Orthophosphate + UDP-N-acetylmuramoyl-L-alanine (R03193, EC 6.3.2.8). Catalysed by UDP-N-acetylmuramate--alanine ligase: HOP40_30355.
UDP-N-acetylmuramoyl-L-alanine => UDP-N-acetylmuramoyl-L-alanyl-D-glutamate. ATP + UDP-N-acetylmuramoyl-L-alanine + D-Glutamate <=> ADP + Orthophosphate + UDP-N-acetylmuramoyl-L-alanyl-D-glutamate (R02783, EC 6.3.2.9). Catalysed by UDP-N-acetylmuramoylalanine--D-glutamate ligase: murD (HOP40_30370).
UDP-N-acetylmuramoyl-L-alanyl-gamma-D-glutamyl-L-lysine + D-Alanyl-D-alanine => UDPMurNAc(oyl-L-Ala-D-gamma-Glu-L-Lys-D-Ala-D-Ala). ATP + UDP-N-acetylmuramoyl-L-alanyl-gamma-D-glutamyl-L-lysine + D-Alanyl-D-alanine <=> ADP + Orthophosphate + UDPMurNAc(oyl-L-Ala-D-gamma-Glu-L-Lys-D-Ala-D-Ala) (R04573, EC 6.3.2.10). Catalysed by UDP-N-acetylmuramoyl-tripeptide--D-alanyl-D-alanine ligase: HOP40_30380.
UDPMurNAc(oyl-L-Ala-D-gamma-Glu-L-Lys-D-Ala-D-Ala) + di-trans,poly-cis-Undecaprenyl phosphate => MurAc(oyl-L-Ala-D-gamma-Glu-L-Lys-D-Ala-D-Ala)-diphospho-undecaprenol. UDPMurNAc(oyl-L-Ala-D-gamma-Glu-L-Lys-D-Ala-D-Ala) + di-trans,poly-cis-Undecaprenyl phosphate <=> UMP + MurAc(oyl-L-Ala-D-gamma-Glu-L-Lys-D-Ala-D-Ala)-diphospho-undecaprenol (R05629, EC 2.7.8.13). Catalysed by phospho-N-acetylmuramoyl-pentapeptide-transferase: HOP40_30375.
MurAc(oyl-L-Ala-D-gamma-Glu-L-Lys-D-Ala-D-Ala)-diphospho-undecaprenol => Undecaprenyl-diphospho-N-acetylmuramoyl-(N-acetylglucosamine)-L-alanyl-gamma-D-glutamyl-L-lysyl-D-alanyl-D-alanine. MurAc(oyl-L-Ala-D-gamma-Glu-L-Lys-D-Ala-D-Ala)-diphospho-undecaprenol + UDP-N-acetyl-alpha-D-glucosamine <=> Undecaprenyl-diphospho-N-acetylmuramoyl-(N-acetylglucosamine)-L-alanyl-gamma-D-glutamyl-L-lysyl-D-alanyl-D-alanine + UDP (R05662, EC 2.4.1.227). Catalysed by UDP-N-acetylglucosamine--N-acetylmuramyl-(pentapeptide) pyrophosphoryl-undecaprenol N-acetylglucosamine transferase: murG (HOP40_30360).
UDP-N-acetylmuramoyl-L-alanyl-D-glutamate => UDP-N-acetylmuramoyl-L-alanyl-gamma-D-glutamyl-meso-2,6-diaminopimelate. ATP + UDP-N-acetylmuramoyl-L-alanyl-D-glutamate + meso-2,6-Diaminoheptanedioate <=> ADP + Orthophosphate + UDP-N-acetylmuramoyl-L-alanyl-gamma-D-glutamyl-meso-2,6-diaminopimelate (R02788, EC 6.3.2.13). Catalysed by UDP-N-acetylmuramoyl-L-alanyl-D-glutamate--2,6-diaminopimelate ligase: HOP40_30385.
UDP-N-acetylmuramoyl-L-alanyl-gamma-D-glutamyl-meso-2,6-diaminopimelate + D-Alanyl-D-alanine => UDP-N-acetylmuramoyl-L-alanyl-D-glutamyl-6-carboxy-L-lysyl-D-alanyl-D-alanine. ATP + UDP-N-acetylmuramoyl-L-alanyl-gamma-D-glutamyl-meso-2,6-diaminopimelate + D-Alanyl-D-alanine <=> ADP + Orthophosphate + UDP-N-acetylmuramoyl-L-alanyl-D-glutamyl-6-carboxy-L-lysyl-D-alanyl-D-alanine (R04617, EC 6.3.2.10). Catalysed by UDP-N-acetylmuramoyl-tripeptide--D-alanyl-D-alanine ligase: HOP40_30380.
UDP-N-acetylmuramoyl-L-alanyl-D-glutamyl-6-carboxy-L-lysyl-D-alanyl-D-alanine + di-trans,poly-cis-Undecaprenyl phosphate => Undecaprenyl-diphospho-N-acetylmuramoyl-L-alanyl-D-glutamyl-meso-2,6-diaminopimeloyl-D-alanyl-D-alanine. UDP-N-acetylmuramoyl-L-alanyl-D-glutamyl-6-carboxy-L-lysyl-D-alanyl-D-alanine + di-trans,poly-cis-Undecaprenyl phosphate <=> UMP + Undecaprenyl-diphospho-N-acetylmuramoyl-L-alanyl-D-glutamyl-meso-2,6-diaminopimeloyl-D-alanyl-D-alanine (R05630, EC 2.7.8.13). Catalysed by phospho-N-acetylmuramoyl-pentapeptide-transferase: HOP40_30375.
Undecaprenyl-diphospho-N-acetylmuramoyl-L-alanyl-D-glutamyl-meso-2,6-diaminopimeloyl-D-alanyl-D-alanine => Undecaprenyl-diphospho-N-acetylmuramoyl-(N-acetylglucosamine)-L-alanyl-D-glutamyl-meso-2,6-diaminopimeloyl-D-alanyl-D-alanine. Undecaprenyl-diphospho-N-acetylmuramoyl-L-alanyl-D-glutamyl-meso-2,6-diaminopimeloyl-D-alanyl-D-alanine + UDP-N-acetyl-alpha-D-glucosamine <=> Undecaprenyl-diphospho-N-acetylmuramoyl-(N-acetylglucosamine)-L-alanyl-D-glutamyl-meso-2,6-diaminopimeloyl-D-alanyl-D-alanine + UDP (R05032, EC 2.4.1.227). Catalysed by UDP-N-acetylglucosamine--N-acetylmuramyl-(pentapeptide) pyrophosphoryl-undecaprenol N-acetylglucosamine transferase: murG.
UDP-N-acetyl-3-(1-carboxyvinyl)-D-glucosamine => UDP-N-acetylmuramate. UDP-N-acetylmuramate + NADP+ <=> UDP-N-acetyl-3-(1-carboxyvinyl)-D-glucosamine + NADPH + H+ (R03192, EC 1.3.1.98). Catalysed by UDP-N-acetylmuramate dehydrogenase: HOP40_04895.
D-Alanine <=> D-Alanyl-D-alanine. ATP + 2 D-Alanine <=> ADP + Orthophosphate + D-Alanyl-D-alanine (R01150, EC 6.3.2.4). Catalysed by D-alanine-D-alanine ligase: HOP40_07995, HOP40_34495.
trans,trans-Farnesyl diphosphate => di-trans,poly-cis-Undecaprenyl diphosphate. trans,trans-Farnesyl diphosphate + 8 Isopentenyl diphosphate <=> di-trans,poly-cis-Undecaprenyl diphosphate + 8 Diphosphate (R06447, EC 2.5.1.31). Catalysed by undecaprenyl diphosphate synthase: HOP40_16720.
di-trans,poly-cis-Undecaprenyl diphosphate => di-trans,poly-cis-Undecaprenyl phosphate. di-trans,poly-cis-Undecaprenyl diphosphate + H2O <=> di-trans,poly-cis-Undecaprenyl phosphate + Orthophosphate (R05627, EC 3.6.1.27). Catalysed by undecaprenyl-diphosphatase: HOP40_00800.

[Other genes on the map]
HOP40_07650: FtsW/RodA/SpoVE family cell cycle protein [K03588; EC 2.4.99.28]
ftsW (HOP40_30365): putative lipid II flippase FtsW [K03588; EC 2.4.99.28]
HOP40_30390: penicillin-binding protein 2 [K03587; EC 3.4.16.4]
HOP40_07655: penicillin-binding protein 2 [K05364]
HOP40_12780: D-alanyl-D-alanine carboxypeptidase [K07258; EC 3.4.16.4]
dacB (HOP40_08165): D-alanyl-D-alanine carboxypeptidase/D-alanyl-D-alanine-endopeptidase [K07259; EC 3.4.16.4, 3.4.21.-]

The pathway described above: Peptidoglycan biosynthesis - Pseudonocardia broussonetiae
KEGG pathway pbro00550
Class: Metabolism > Glycan biosynthesis and metabolism
